Pathway: Integrated stress response (ISR) signaling pathway - Kaistella sp. 97-N-M2
KEGG pathway kaq04156
Organism: Kaistella sp. 97-N-M2 (Prokaryotes > Bacteria > Bacteroidota > Kaistella)
Derived from the reference map by orthology, which does not show that the pathway is active here.
Only part of this genome's gene assignments is listed here.
Class: Cellular Processes > Cell growth and death

## Genes
  dnaK (L0B70_02815): molecular chaperone DnaK [K04043]
  groL (L0B70_07110): chaperonin GroEL [K04077; EC 5.6.1.7]
  htpG (L0B70_06990): molecular chaperone HtpG [K04079]
